Glycerophospholipid metabolism in Acinetobacter pittii WC 136 (part 2 of 2)
Subsystem of AGORA2 Acinetobacter pittii WC 136, a genome-scale metabolic model of Acinetobacter pittii WC 136, version 2.01. It holds 182 reactions and 25 genes.

- H2O + Phosphatidylglycerophosphate (12-methyltridecanoyl, iso-C14) → Phosphatidylglycerol (12-methyltridecanoyl, iso-C14) + phosphate in the cytosol. isotetradecanoyl-Phosphatidylglycerophosphate phosphohydrolase (EC 3.1.3.27), encoded by Acinetobacter_pittii_WC_136__.RAST.CDS.2758.
- CDP-1,2-diisotetradecanoylglycerol (12-methyl-tridecanoyl, iso-C14) + L-serine → CMP + H+ + Phosphatidylserine (12-methyl-tridecanoyl, iso-C14) in the cytosol. isotetradecanoyl-CDPdiacylglycerol-serine O-phosphatidyltransferase (EC 2.7.8.8), encoded by Acinetobacter_pittii_WC_136__.RAST.CDS.2864.
- H+ + Phosphatidylserine (12-methyl-tridecanoyl, iso-C14) → CO2 + Phosphatidylethanolamine (12-methyl-tridecanoyl, iso-C14) in the cytosol. isotetradecanoyl-phosphatidylserine decarboxylase (EC 4.1.1.65), encoded by Acinetobacter_pittii_WC_136__.RAST.CDS.2771.
- Glycerol 3-phosphate + H+ + fa3coa,Iso-C15:0 CoA Isopentadecanoyl-CoA → 1-isopentadecanoyl-sn-glycerol 3-phosphate (13-methyl-tetradecanoyl, iso-C15) + CoA in the cytosol. isopentadecanoyl-glycerol-3-phosphate O-acyltransferase (EC 2.3.1.15), encoded by Acinetobacter_pittii_WC_136__.RAST.CDS.1562.
- 1-isopentadecanoyl-sn-glycerol 3-phosphate (13-methyl-tetradecanoyl, iso-C15) + fa3coa,Iso-C15:0 CoA Isopentadecanoyl-CoA → CoA + H+ + 1,2-diisopentadecanoyl-sn-glycerol 3-phosphate (13-methyl-tetradecanoyl, iso-C15) in the cytosol. isopentadecanoyl-1-acylglycerol-3-phosphate O-acyltransferase (EC 2.3.1.51), encoded by Acinetobacter_pittii_WC_136__.RAST.CDS.1424 or Acinetobacter_pittii_WC_136__.RAST.CDS.2132.
- CTP + H+ + 1,2-diisopentadecanoyl-sn-glycerol 3-phosphate (13-methyl-tetradecanoyl, iso-C15) → CDP-1,2-diisopentadecanoylglycerol (13-methyl-tetradecanoyl, iso-C15) + Diphosphate in the cytosol. isopentadecanoyl-phosphatidate cytidylyltransferase (EC 2.7.7.41), encoded by Acinetobacter_pittii_WC_136__.RAST.CDS.1110.
- CDP-1,2-diisopentadecanoylglycerol (13-methyl-tetradecanoyl, iso-C15) + Glycerol 3-phosphate → CMP + H+ + Phosphatidylglycerophosphate (13-methyltetradecanoyl, iso-C15) in the cytosol. isopentadecanoyl-CDPdiacylglycerolsn-glycerol-3-phosphate 3-phosphatidyltransferase (EC 2.7.8.5), encoded by Acinetobacter_pittii_WC_136__.RAST.CDS.760.
- H2O + Phosphatidylglycerophosphate (13-methyltetradecanoyl, iso-C15) → Phosphatidylglycerol (13-methyltetradecanoyl, iso-C15) + phosphate in the cytosol. isopentadecanoyl-Phosphatidylglycerophosphate phosphohydrolase (EC 3.1.3.27), encoded by Acinetobacter_pittii_WC_136__.RAST.CDS.2758.
- CDP-1,2-diisopentadecanoylglycerol (13-methyl-tetradecanoyl, iso-C15) + L-serine → CMP + H+ + Phosphatidylserine (13-methyl-tetradecanoyl, iso-C15) in the cytosol. isopentadecanoyl-CDPdiacylglycerol-serine O-phosphatidyltransferase (EC 2.7.8.8), encoded by Acinetobacter_pittii_WC_136__.RAST.CDS.2864.
- H+ + Phosphatidylserine (13-methyl-tetradecanoyl, iso-C15) → CO2 + Phosphatidylethanolamine (13-methyl-tetradecanoyl, iso-C15) in the cytosol. isopentadecanoyl-phosphatidylserine decarboxylase (EC 4.1.1.65), encoded by Acinetobacter_pittii_WC_136__.RAST.CDS.2771.
- Glycerol 3-phosphate + H+ + fa6coa,Iso-C16:0 CoA Isohexadecanoyl-CoA → 1-isohexadecanoyl-sn-glycerol 3-phosphate (14-methyl-pentadecanoyl, iso-C16) + CoA in the cytosol. isohexadecanoyl-glycerol-3-phosphate O-acyltransferase (EC 2.3.1.15), encoded by Acinetobacter_pittii_WC_136__.RAST.CDS.1562.
- 1-isohexadecanoyl-sn-glycerol 3-phosphate (14-methyl-pentadecanoyl, iso-C16) + fa6coa,Iso-C16:0 CoA Isohexadecanoyl-CoA → CoA + H+ + 1,2-diisohexadecanoyl-sn-glycerol 3-phosphate (14-methyl-pentadecanoyl, iso-C16) in the cytosol. isohexadecanoyl-1-acylglycerol-3-phosphate O-acyltransferase (EC 2.3.1.51), encoded by Acinetobacter_pittii_WC_136__.RAST.CDS.1424 or Acinetobacter_pittii_WC_136__.RAST.CDS.2132.
- CTP + H+ + 1,2-diisohexadecanoyl-sn-glycerol 3-phosphate (14-methyl-pentadecanoyl, iso-C16) → CDP-1,2-diisohexadecanoylglycerol (14-methyl-pentadecanoyl, iso-C16) + Diphosphate in the cytosol. isohexadecanoyl-phosphatidate cytidylyltransferase (EC 2.7.7.41), encoded by Acinetobacter_pittii_WC_136__.RAST.CDS.1110.
- CDP-1,2-diisohexadecanoylglycerol (14-methyl-pentadecanoyl, iso-C16) + Glycerol 3-phosphate → CMP + H+ + Phosphatidylglycerophosphate (14-methylpentadecanoyl, iso-C16) in the cytosol. isohexadecanoyl-CDPdiacylglycerolsn-glycerol-3-phosphate 3-phosphatidyltransferase (EC 2.7.8.5), encoded by Acinetobacter_pittii_WC_136__.RAST.CDS.760.
- H2O + Phosphatidylglycerophosphate (14-methylpentadecanoyl, iso-C16) → Phosphatidylglycerol (14-methylpentadecanoyl, iso-C16) + phosphate in the cytosol. isohexadecanoyl-Phosphatidylglycerophosphate phosphohydrolase (EC 3.1.3.27), encoded by Acinetobacter_pittii_WC_136__.RAST.CDS.2758.
- CDP-1,2-diisohexadecanoylglycerol (14-methyl-pentadecanoyl, iso-C16) + L-serine → CMP + H+ + Phosphatidylserine (14-methyl-pentadecanoyl, iso-C16) in the cytosol. isohexadecanoyl-CDPdiacylglycerol-serine O-phosphatidyltransferase (EC 2.7.8.8), encoded by Acinetobacter_pittii_WC_136__.RAST.CDS.2864.
- H+ + Phosphatidylserine (14-methyl-pentadecanoyl, iso-C16) → CO2 + Phosphatidylethanolamine (14-methyl-pentadecanoyl, iso-C16) in the cytosol. isohexadecanoyl-phosphatidylserine decarboxylase (EC 4.1.1.65), encoded by Acinetobacter_pittii_WC_136__.RAST.CDS.2771.
- Glycerol 3-phosphate + fa11coa, Iso-C17:0 CoA Isoheptadecanoyl-CoA → 1-isoheptadecanoyl-sn-glycerol 3-phosphate (15-methyl-hexadecanoyl, iso-C17) + CoA in the cytosol. isoheptadecanoyl-glycerol-3-phosphate O-acyltransferase (EC 2.3.1.15), encoded by Acinetobacter_pittii_WC_136__.RAST.CDS.1562.
- 1-isoheptadecanoyl-sn-glycerol 3-phosphate (15-methyl-hexadecanoyl, iso-C17) + fa11coa, Iso-C17:0 CoA Isoheptadecanoyl-CoA → CoA + 1,2-diisoheptadecanoyl-sn-glycerol 3-phosphate (15-methyl-hexadecanoyl, iso-C17) in the cytosol. isoheptadecanoyl-1-acylglycerol-3-phosphate O-acyltransferase (EC 2.3.1.51), encoded by Acinetobacter_pittii_WC_136__.RAST.CDS.2132 or Acinetobacter_pittii_WC_136__.RAST.CDS.1424.
- CTP + H+ + 1,2-diisoheptadecanoyl-sn-glycerol 3-phosphate (15-methyl-hexadecanoyl, iso-C17) → CDP-1,2-diisoheptadecanoylglycerol (15-methyl-hexadecanoyl, iso-C17) + Diphosphate in the cytosol. isoheptadecanoyl-phosphatidate cytidylyltransferase (EC 2.7.7.41), encoded by Acinetobacter_pittii_WC_136__.RAST.CDS.1110.
- CDP-1,2-diisoheptadecanoylglycerol (15-methyl-hexadecanoyl, iso-C17) + Glycerol 3-phosphate → CMP + H+ + Phosphatidylglycerophosphate (15-methyl-hexadecanoyl, iso-C17) in the cytosol. isoheptadecanoyl-CDPdiacylglycerolsn-glycerol-3-phosphate 3-phosphatidyltransferase (EC 2.7.8.5), encoded by Acinetobacter_pittii_WC_136__.RAST.CDS.760.
- H2O + Phosphatidylglycerophosphate (15-methyl-hexadecanoyl, iso-C17) → Phosphatidylglycerol (15-methyl-hexadecanoyl, iso-C17) + phosphate in the cytosol. isoheptadecanoyl-Phosphatidylglycerophosphate phosphohydrolase (EC 3.1.3.27), encoded by Acinetobacter_pittii_WC_136__.RAST.CDS.2758.
- CDP-1,2-diisoheptadecanoylglycerol (15-methyl-hexadecanoyl, iso-C17) + L-serine → CMP + H+ + Phosphatidylserine (15-methyl-hexadecanoyl, iso-C17) in the cytosol. isoheptadecanoyl-CDPdiacylglycerol-serine O-phosphatidyltransferase (EC 2.7.8.8), encoded by Acinetobacter_pittii_WC_136__.RAST.CDS.2864.
- H+ + Phosphatidylserine (15-methyl-hexadecanoyl, iso-C17) → CO2 + Phosphatidylethanolamine (15-methyl-hexadecanoyl, iso-C17) in the cytosol. isoheptadecanoyl-phosphatidylserine decarboxylase (EC 4.1.1.65), encoded by Acinetobacter_pittii_WC_136__.RAST.CDS.2771.
- Glycerol 3-phosphate + NAD+ ⇌ Dihydroxyacetone phosphate + H+ + NADH in the cytosol. Glycerol-3-Phosphate Dehydrogenase (NAD) (EC 1.1.1.94), encoded by Acinetobacter_pittii_WC_136__.RAST.CDS.886.
- Dihydroxyacetone phosphate + H2O → glycerone + phosphate in the cytosol. Alkaline Phosphatase (EC 3.1.3.1), encoded by Acinetobacter_pittii_WC_136__.RAST.CDS.3131 or Acinetobacter_pittii_WC_136__.RAST.CDS.609.
- Glycerol 3-phosphate + NADP+ → Dihydroxyacetone phosphate + H+ + NADPH in the cytosol. glycerol-3-phosphate dehydrogenase (NADP) (EC 1.1.1.94), encoded by Acinetobacter_pittii_WC_136__.RAST.CDS.886.
- Glycerol 3-phosphate + Ubiquinone-8 → Dihydroxyacetone phosphate + Ubiquinol-8 in the cytosol. glycerol-3-phosphate dehydrogenase (ubiquinone-8) (EC 1.1.99.5), encoded by Acinetobacter_pittii_WC_136__.RAST.CDS.1048.
- Glycerol 3-phosphate + Menaquinone 8 → Dihydroxyacetone phosphate + Menaquinol 8 in the cytosol. glycerol-3-phosphate dehydrogenase (menaquinone-8) (EC 1.1.99.5), encoded by Acinetobacter_pittii_WC_136__.RAST.CDS.1048.
- 2-Demethylmenaquinone 8 + Glycerol 3-phosphate → 2-Demethylmenaquinol 8 + Dihydroxyacetone phosphate in the cytosol. glycerol-3-phosphate dehydrogenase (demethylmenaquinone-8) (EC 1.1.99.5), encoded by Acinetobacter_pittii_WC_136__.RAST.CDS.1048.
- FAD + Glycerol 3-phosphate → Dihydroxyacetone phosphate + FADH2 in the cytosol. glycerol 3 phosphate dehydrogenase FAD irreversible, encoded by Acinetobacter_pittii_WC_136__.RAST.CDS.1048.
- CDP-1,2-ditetradecanoylglycerol + L-serine → CMP + H+ + phosphatidylserine (ditetradecanoyl, n-C14:0) in the cytosol. Phosphatidylserine syntase (n-C14:0) (EC 2.7.8.8), encoded by Acinetobacter_pittii_WC_136__.RAST.CDS.2864.
- H+ + phosphatidylserine (ditetradecanoyl, n-C14:0) → CO2 + phosphatidylethanolamine (ditetradecanoyl, n-C14:0) in the cytosol. Phosphatidylserine decarboxylase (n-C14:0) (EC 4.1.1.65), encoded by Acinetobacter_pittii_WC_136__.RAST.CDS.2771.
- ATP + CoA + Pimelate → AMP + Pimeloyl-CoA + Diphosphate in the cytosol. 6-carboxyhexanoate-CoA ligase (EC 6.2.1.14), no gene assigned.
- 1,2-Diacyl-sn-glycerol (didodecanoyl, n-C12:0) + ATP → ADP + H+ + 1,2-didodecanoyl-sn-glycerol 3-phosphate in the cytosol. diacylglycerol kinase (n-C12:0) (EC 2.7.1.107), encoded by Acinetobacter_pittii_WC_136__.RAST.CDS.2398.
- 1,2-Diacyl-sn-glycerol (ditetradecanoyl, n-C14:0) + ATP → ADP + H+ + 1,2-ditetradecanoyl-sn-glycerol 3-phosphate in the cytosol. diacylglycerol kinase (n-C14:0) (EC 2.7.1.107), encoded by Acinetobacter_pittii_WC_136__.RAST.CDS.2398.
- 1,2-Diacyl-sn-glycerol (ditetradec-7-enoyl, n-C14:1) + ATP → ADP + H+ + 1,2-ditetradec-7-enoyl-sn-glycerol 3-phosphate in the cytosol. diacylglycerol kinase (n-C14:1) (EC 2.7.1.107), encoded by Acinetobacter_pittii_WC_136__.RAST.CDS.2398.
- 1,2-Diacyl-sn-glycerol (dihexadecanoyl, n-C16:0) + ATP → ADP + H+ + 1,2-dihexadecanoyl-sn-glycerol 3-phosphate in the cytosol. diacylglycerol kinase (n-C16:0) (EC 2.7.1.107), encoded by Acinetobacter_pittii_WC_136__.RAST.CDS.2398.
- 1,2-Diacyl-sn-glycerol (dihexadec-9-enoyl, n-C16:1) + ATP → ADP + H+ + 1,2-dihexadec-9-enoyl-sn-glycerol 3-phosphate in the cytosol. diacylglycerol kinase (n-C16:1) (EC 2.7.1.107), encoded by Acinetobacter_pittii_WC_136__.RAST.CDS.2398.
- 1,2-Diacyl-sn-glycerol (dioctadecanoyl, n-C18:0) + ATP → ADP + H+ + 1,2-dioctadecanoyl-sn-glycerol 3-phosphate in the cytosol. diacylglycerol kinase (n-C18:0) (EC 2.7.1.107), encoded by Acinetobacter_pittii_WC_136__.RAST.CDS.2398.
- 1,2-Diacyl-sn-glycerol (dioctadec-11-enoyl, n-C18:1) + ATP → ADP + H+ + 1,2-dioctadec-11-enoyl-sn-glycerol 3-phosphate in the cytosol. diacylglycerol kinase (n-C18:1) (EC 2.7.1.107), encoded by Acinetobacter_pittii_WC_136__.RAST.CDS.2398.
- sn-Glycero-3-phosphocholine + H2O → Choline + Glycerol 3-phosphate + H+ in the cytosol. Glycerophosphodiester Phosphodiesterase (Glycerophosphocholine) (EC 3.1.4.2, 3.1.4.46), encoded by Acinetobacter_pittii_WC_136__.RAST.CDS.1293 or Acinetobacter_pittii_WC_136__.RAST.CDS.2400 or Acinetobacter_pittii_WC_136__.RAST.CDS.3786.
- 1,2-Dianteisoheptadecanoyl-sn-glycerol + ATP → ADP + H+ + 1,2-dianteisoheptadecanoyl-sn-glycerol 3-phosphate (14-methyl-hexadecanoyl, anteiso-C17) in the cytosol. anteisoheptadecanoyl-Diacylglycerol kinase (EC 2.7.1.107), encoded by Acinetobacter_pittii_WC_136__.RAST.CDS.2398.
- 1,2-Dianteisopentadecanoyl-sn-glycerol + ATP → ADP + H+ + 1,2-dianteisopentadecanoyl-sn-glycerol 3-phosphate (12-methyl-tetradecanoyl, anteiso-C15) in the cytosol. anteisopentadecanoyl-Diacylglycerol kinase (EC 2.7.1.107), encoded by Acinetobacter_pittii_WC_136__.RAST.CDS.2398.
- 1,2-Diisoheptadecanoyl-sn-glycerol + ATP → ADP + H+ + 1,2-diisoheptadecanoyl-sn-glycerol 3-phosphate (15-methyl-hexadecanoyl, iso-C17) in the cytosol. isoheptadecanoyl-Diacylglycerol kinase (EC 2.7.1.107), encoded by Acinetobacter_pittii_WC_136__.RAST.CDS.2398.
- 1,2-Diisohexadecanoyl-sn-glycerol + ATP → ADP + H+ + 1,2-diisohexadecanoyl-sn-glycerol 3-phosphate (14-methyl-pentadecanoyl, iso-C16) in the cytosol. isohexadecanoyl-Diacylglycerol kinase (EC 2.7.1.107), encoded by Acinetobacter_pittii_WC_136__.RAST.CDS.2398.
- 1,2-Diisopentadecanoyl-sn-glycerol + ATP → ADP + H+ + 1,2-diisopentadecanoyl-sn-glycerol 3-phosphate (13-methyl-tetradecanoyl, iso-C15) in the cytosol. isopentadecanoyl-Diacylglycerol kinase (EC 2.7.1.107), encoded by Acinetobacter_pittii_WC_136__.RAST.CDS.2398.
- 1,2-Diisotetradecanoyl-sn-glycerol + ATP → ADP + H+ + 1,2-diisotetradecanoyl-sn-glycerol 3-phosphate (12-methyl-tridecanoyl, iso-C14) in the cytosol. isotetradecanoyl-Diacylglycerol kinase (EC 2.7.1.107), encoded by Acinetobacter_pittii_WC_136__.RAST.CDS.2398.
- 1-Acyl-sn-glycero-3-phosphoethanolamine (n-C12:0) + H2O → laurate + sn-Glycero-3-phosphoethanolamine + H+ in the cytosol. Lysophospholipase L1 (2-acylglycerophosphoethanolamine, n-C12:0) (EC 3.1.1.5), encoded by Acinetobacter_pittii_WC_136__.RAST.CDS.2788 or Acinetobacter_pittii_WC_136__.RAST.CDS.2280 or Acinetobacter_pittii_WC_136__.RAST.CDS.2675 or Acinetobacter_pittii_WC_136__.RAST.CDS.829.
- sn-Glycero-3-phosphoethanolamine + H2O → Ethanolamine + Glycerol 3-phosphate + H+ in the cytosol. Glycerophosphodiester phosphodiesterase (Glycerophosphoethanolamine) (EC 3.1.4.46), encoded by Acinetobacter_pittii_WC_136__.RAST.CDS.1293 or Acinetobacter_pittii_WC_136__.RAST.CDS.2400 or Acinetobacter_pittii_WC_136__.RAST.CDS.3786.
- 1-Acyl-sn-glycero-3-phosphoethanolamine (n-C14:0) + H2O → sn-Glycero-3-phosphoethanolamine + H+ + tetradecanoate (n-C14:0) in the cytosol. Lysophospholipase L1 (2-acylglycerophosphoethanolamine, n-C14:0) (EC 3.1.1.5), encoded by Acinetobacter_pittii_WC_136__.RAST.CDS.829 or Acinetobacter_pittii_WC_136__.RAST.CDS.2280 or Acinetobacter_pittii_WC_136__.RAST.CDS.2675 or Acinetobacter_pittii_WC_136__.RAST.CDS.2788.
- 1-Acyl-sn-glycero-3-phosphoethanolamine (n-C14:1) + H2O → sn-Glycero-3-phosphoethanolamine + H+ + tetradecenoate (n-C14:1) in the cytosol. Lysophospholipase L1 (2-acylglycerophosphoethanolamine, n-C14:1) (EC 3.1.1.5), encoded by Acinetobacter_pittii_WC_136__.RAST.CDS.2788 or Acinetobacter_pittii_WC_136__.RAST.CDS.829 or Acinetobacter_pittii_WC_136__.RAST.CDS.2675 or Acinetobacter_pittii_WC_136__.RAST.CDS.2280.
- 1-Acyl-sn-glycero-3-phosphoethanolamine (n-C16:0) + H2O → sn-Glycero-3-phosphoethanolamine + H+ + Hexadecanoate (n-C16:0) in the cytosol. Lysophospholipase L1 (2-acylglycerophosphoethanolamine, n-C16:0) (EC 3.1.1.5), encoded by Acinetobacter_pittii_WC_136__.RAST.CDS.2788 or Acinetobacter_pittii_WC_136__.RAST.CDS.829 or Acinetobacter_pittii_WC_136__.RAST.CDS.2675 or Acinetobacter_pittii_WC_136__.RAST.CDS.2280.
- 1-Acyl-sn-glycero-3-phosphoethanolamine (n-C16:1) + H2O → sn-Glycero-3-phosphoethanolamine + H+ + Hexadecenoate (n-C16:1) in the cytosol. Lysophospholipase L1 (2-acylglycerophosphoethanolamine, n-C16:1) (EC 3.1.1.5), encoded by Acinetobacter_pittii_WC_136__.RAST.CDS.829 or Acinetobacter_pittii_WC_136__.RAST.CDS.2675 or Acinetobacter_pittii_WC_136__.RAST.CDS.2280 or Acinetobacter_pittii_WC_136__.RAST.CDS.2788.
- 1-Acyl-sn-glycero-3-phosphoethanolamine (n-C18:0) + H2O → sn-Glycero-3-phosphoethanolamine + H+ + octadecanoate (n-C18:0) in the cytosol. Lysophospholipase L1 (2-acylglycerophosphoethanolamine, n-C18:0) (EC 3.1.1.5), encoded by Acinetobacter_pittii_WC_136__.RAST.CDS.2788 or Acinetobacter_pittii_WC_136__.RAST.CDS.2675 or Acinetobacter_pittii_WC_136__.RAST.CDS.2280 or Acinetobacter_pittii_WC_136__.RAST.CDS.829.
- 1-Acyl-sn-glycero-3-phosphoethanolamine (n-C18:1) + H2O → sn-Glycero-3-phosphoethanolamine + H+ + octadecenoate (n-C18:1) in the cytosol. Lysophospholipase L1 (2-acylglycerophosphoethanolamine, n-C18:1) (EC 3.1.1.5), encoded by Acinetobacter_pittii_WC_136__.RAST.CDS.2675 or Acinetobacter_pittii_WC_136__.RAST.CDS.2280 or Acinetobacter_pittii_WC_136__.RAST.CDS.829 or Acinetobacter_pittii_WC_136__.RAST.CDS.2788.
- 1-Acyl-sn-glycero-3-phosphoglycerol (n-C12:0) + H2O → laurate + Glycerophosphoglycerol + H+ in the cytosol. Lysophospholipase L1 (2-acylglycerophosphoglycerol, n-C12:0) (EC 3.1.1.5), encoded by Acinetobacter_pittii_WC_136__.RAST.CDS.2788 or Acinetobacter_pittii_WC_136__.RAST.CDS.2280 or Acinetobacter_pittii_WC_136__.RAST.CDS.2675 or Acinetobacter_pittii_WC_136__.RAST.CDS.829.
- Glycerophosphoglycerol + H2O → Glycerol 3-phosphate + Glycerol + H+ in the cytosol. Glycerophosphodiester phosphodiesterase (Glycerophosphoglycerol) (EC 3.1.4.46), encoded by Acinetobacter_pittii_WC_136__.RAST.CDS.2400 or Acinetobacter_pittii_WC_136__.RAST.CDS.1293 or Acinetobacter_pittii_WC_136__.RAST.CDS.3786.
- 1-Acyl-sn-glycero-3-phosphoglycerol (n-C14:0) + H2O → Glycerophosphoglycerol + H+ + tetradecanoate (n-C14:0) in the cytosol. Lysophospholipase L1 (2-acylglycerophosphoglycerol, n-C14:0) (EC 3.1.1.5), encoded by Acinetobacter_pittii_WC_136__.RAST.CDS.2675 or Acinetobacter_pittii_WC_136__.RAST.CDS.2280 or Acinetobacter_pittii_WC_136__.RAST.CDS.829 or Acinetobacter_pittii_WC_136__.RAST.CDS.2788.
- 1-Acyl-sn-glycero-3-phosphoglycerol (n-C14:1) + H2O → Glycerophosphoglycerol + H+ + tetradecenoate (n-C14:1) in the cytosol. Lysophospholipase L1 (2-acylglycerophosphoglycerol, n-C14:1) (EC 3.1.1.5), encoded by Acinetobacter_pittii_WC_136__.RAST.CDS.2788 or Acinetobacter_pittii_WC_136__.RAST.CDS.829 or Acinetobacter_pittii_WC_136__.RAST.CDS.2675 or Acinetobacter_pittii_WC_136__.RAST.CDS.2280.
- 1-Acyl-sn-glycero-3-phosphoglycerol (n-C16:0) + H2O → Glycerophosphoglycerol + H+ + Hexadecanoate (n-C16:0) in the cytosol. Lysophospholipase L1 (2-acylglycerophosphoglycerol, n-C16:0) (EC 3.1.1.5), encoded by Acinetobacter_pittii_WC_136__.RAST.CDS.2280 or Acinetobacter_pittii_WC_136__.RAST.CDS.2675 or Acinetobacter_pittii_WC_136__.RAST.CDS.829 or Acinetobacter_pittii_WC_136__.RAST.CDS.2788.
- 1-Acyl-sn-glycero-3-phosphoglycerol (n-C16:1) + H2O → Glycerophosphoglycerol + H+ + Hexadecenoate (n-C16:1) in the cytosol. Lysophospholipase L1 (2-acylglycerophosphoglycerol, n-C16:1) (EC 3.1.1.5), encoded by Acinetobacter_pittii_WC_136__.RAST.CDS.2788 or Acinetobacter_pittii_WC_136__.RAST.CDS.2280 or Acinetobacter_pittii_WC_136__.RAST.CDS.2675 or Acinetobacter_pittii_WC_136__.RAST.CDS.829.
- 1-Acyl-sn-glycero-3-phosphoglycerol (n-C18:0) + H2O → Glycerophosphoglycerol + H+ + octadecanoate (n-C18:0) in the cytosol. Lysophospholipase L1 (2-acylglycerophosphoglycerol, n-C18:0) (EC 3.1.1.5), encoded by Acinetobacter_pittii_WC_136__.RAST.CDS.2788 or Acinetobacter_pittii_WC_136__.RAST.CDS.2280 or Acinetobacter_pittii_WC_136__.RAST.CDS.2675 or Acinetobacter_pittii_WC_136__.RAST.CDS.829.
- 1-Acyl-sn-glycero-3-phosphoglycerol (n-C18:1) + H2O → Glycerophosphoglycerol + H+ + octadecenoate (n-C18:1) in the cytosol. Lysophospholipase L1 (2-acylglycerophosphoglycerol, n-C18:1) (EC 3.1.1.5), encoded by Acinetobacter_pittii_WC_136__.RAST.CDS.2788 or Acinetobacter_pittii_WC_136__.RAST.CDS.829 or Acinetobacter_pittii_WC_136__.RAST.CDS.2675 or Acinetobacter_pittii_WC_136__.RAST.CDS.2280.
- 2-dodecanoyl-sn-glycerol 3-phosphate + H2O → laurate + Glycerol 3-phosphate + 2 H+ in the cytosol. Lysophospholipase L2 (2-acylglycerophosphotidate, n-C12:0) (EC 3.1.1.5), encoded by Acinetobacter_pittii_WC_136__.RAST.CDS.2675 or Acinetobacter_pittii_WC_136__.RAST.CDS.2280 or Acinetobacter_pittii_WC_136__.RAST.CDS.829 or Acinetobacter_pittii_WC_136__.RAST.CDS.2788.
- 2-tetradecanoyl-sn-glycerol 3-phosphate + H2O → Glycerol 3-phosphate + 2 H+ + tetradecanoate (n-C14:0) in the cytosol. Lysophospholipase L2 (2-acylglycerophosphotidate, n-C14:0) (EC 3.1.1.5), encoded by Acinetobacter_pittii_WC_136__.RAST.CDS.2788 or Acinetobacter_pittii_WC_136__.RAST.CDS.2675 or Acinetobacter_pittii_WC_136__.RAST.CDS.2280 or Acinetobacter_pittii_WC_136__.RAST.CDS.829.
- 2-tetradec-7-enoyl-sn-glycerol 3-phosphate + H2O → Glycerol 3-phosphate + 2 H+ + tetradecenoate (n-C14:1) in the cytosol. Lysophospholipase L2 (2-acylglycerophosphotidate, n-C14:1) (EC 3.1.1.5), encoded by Acinetobacter_pittii_WC_136__.RAST.CDS.2675 or Acinetobacter_pittii_WC_136__.RAST.CDS.2280 or Acinetobacter_pittii_WC_136__.RAST.CDS.829 or Acinetobacter_pittii_WC_136__.RAST.CDS.2788.
- 2-hexadecanoyl-sn-glycerol 3-phosphate + H2O → Glycerol 3-phosphate + 2 H+ + Hexadecanoate (n-C16:0) in the cytosol. Lysophospholipase L2 (2-acylglycerophosphotidate, n-C16:0) (EC 3.1.1.5), encoded by Acinetobacter_pittii_WC_136__.RAST.CDS.2788 or Acinetobacter_pittii_WC_136__.RAST.CDS.2675 or Acinetobacter_pittii_WC_136__.RAST.CDS.2280 or Acinetobacter_pittii_WC_136__.RAST.CDS.829.
- 2-hexadec-9-enoyl-sn-glycerol 3-phosphate + H2O → Glycerol 3-phosphate + 2 H+ + Hexadecenoate (n-C16:1) in the cytosol. Lysophospholipase L2 (2-acylglycerophosphotidate, n-C16:1) (EC 3.1.1.5), encoded by Acinetobacter_pittii_WC_136__.RAST.CDS.2280 or Acinetobacter_pittii_WC_136__.RAST.CDS.2675 or Acinetobacter_pittii_WC_136__.RAST.CDS.829 or Acinetobacter_pittii_WC_136__.RAST.CDS.2788.
- 2-octadecanoyl-sn-glycerol 3-phosphate + H2O → Glycerol 3-phosphate + 2 H+ + octadecanoate (n-C18:0) in the cytosol. Lysophospholipase L2 (2-acylglycerophosphotidate, n-C18:0) (EC 3.1.1.5), encoded by Acinetobacter_pittii_WC_136__.RAST.CDS.829 or Acinetobacter_pittii_WC_136__.RAST.CDS.2675 or Acinetobacter_pittii_WC_136__.RAST.CDS.2280 or Acinetobacter_pittii_WC_136__.RAST.CDS.2788.
- 2-octadec-11-enoyl-sn-glycerol 3-phosphate + H2O → Glycerol 3-phosphate + 2 H+ + octadecenoate (n-C18:1) in the cytosol. Lysophospholipase L2 (2-acylglycerophosphotidate, n-C18:1) (EC 3.1.1.5), encoded by Acinetobacter_pittii_WC_136__.RAST.CDS.2788 or Acinetobacter_pittii_WC_136__.RAST.CDS.2280 or Acinetobacter_pittii_WC_136__.RAST.CDS.2675 or Acinetobacter_pittii_WC_136__.RAST.CDS.829.
- 2-Acyl-sn-glycero-3-phosphoethanolamine (n-C12:0) + H2O → laurate + sn-Glycero-3-phosphoethanolamine + H+ in the cytosol. Lysophospholipase L2 (2-acylglycerophosphoethanolamine, n-C12:0) (EC 3.1.1.5), encoded by Acinetobacter_pittii_WC_136__.RAST.CDS.829 or Acinetobacter_pittii_WC_136__.RAST.CDS.2675 or Acinetobacter_pittii_WC_136__.RAST.CDS.2280 or Acinetobacter_pittii_WC_136__.RAST.CDS.2788.
- 2-Acyl-sn-glycero-3-phosphoethanolamine (n-C14:0) + H2O → sn-Glycero-3-phosphoethanolamine + H+ + tetradecanoate (n-C14:0) in the cytosol. Lysophospholipase L2 (2-acylglycerophosphoethanolamine, n-C14:0) (EC 3.1.1.5), encoded by Acinetobacter_pittii_WC_136__.RAST.CDS.2788 or Acinetobacter_pittii_WC_136__.RAST.CDS.829 or Acinetobacter_pittii_WC_136__.RAST.CDS.2280 or Acinetobacter_pittii_WC_136__.RAST.CDS.2675.
- 2-Acyl-sn-glycero-3-phosphoethanolamine (n-C14:1) + H2O → sn-Glycero-3-phosphoethanolamine + H+ + tetradecenoate (n-C14:1) in the cytosol. Lysophospholipase L2 (2-acylglycerophosphoethanolamine, n-C14:1) (EC 3.1.1.5), encoded by Acinetobacter_pittii_WC_136__.RAST.CDS.2675 or Acinetobacter_pittii_WC_136__.RAST.CDS.2280 or Acinetobacter_pittii_WC_136__.RAST.CDS.829 or Acinetobacter_pittii_WC_136__.RAST.CDS.2788.
- 2-Acyl-sn-glycero-3-phosphoethanolamine (n-C16:0) + H2O → sn-Glycero-3-phosphoethanolamine + H+ + Hexadecanoate (n-C16:0) in the cytosol. Lysophospholipase L2 (2-acylglycerophosphoethanolamine, n-C16:0) (EC 3.1.1.5), encoded by Acinetobacter_pittii_WC_136__.RAST.CDS.2788 or Acinetobacter_pittii_WC_136__.RAST.CDS.829 or Acinetobacter_pittii_WC_136__.RAST.CDS.2280 or Acinetobacter_pittii_WC_136__.RAST.CDS.2675.
- 2-Acyl-sn-glycero-3-phosphoethanolamine (n-C16:1) + H2O → sn-Glycero-3-phosphoethanolamine + H+ + Hexadecenoate (n-C16:1) in the cytosol. Lysophospholipase L2 (2-acylglycerophosphoethanolamine, n-C16:1) (EC 3.1.1.5), encoded by Acinetobacter_pittii_WC_136__.RAST.CDS.2675 or Acinetobacter_pittii_WC_136__.RAST.CDS.2280 or Acinetobacter_pittii_WC_136__.RAST.CDS.829 or Acinetobacter_pittii_WC_136__.RAST.CDS.2788.
- 2-Acyl-sn-glycero-3-phosphoethanolamine (n-C18:0) + H2O → sn-Glycero-3-phosphoethanolamine + H+ + octadecanoate (n-C18:0) in the cytosol. Lysophospholipase L2 (2-acylglycerophosphoethanolamine, n-C18:0) (EC 3.1.1.5), encoded by Acinetobacter_pittii_WC_136__.RAST.CDS.2280 or Acinetobacter_pittii_WC_136__.RAST.CDS.2675 or Acinetobacter_pittii_WC_136__.RAST.CDS.829 or Acinetobacter_pittii_WC_136__.RAST.CDS.2788.
- 2-Acyl-sn-glycero-3-phosphoethanolamine (n-C18:1) + H2O → sn-Glycero-3-phosphoethanolamine + H+ + octadecenoate (n-C18:1) in the cytosol. Lysophospholipase L2 (2-acylglycerophosphoethanolamine, n-C18:1) (EC 3.1.1.5), encoded by Acinetobacter_pittii_WC_136__.RAST.CDS.2788 or Acinetobacter_pittii_WC_136__.RAST.CDS.829 or Acinetobacter_pittii_WC_136__.RAST.CDS.2675 or Acinetobacter_pittii_WC_136__.RAST.CDS.2280.
- 2-Acyl-sn-glycero-3-phosphoglycerol (n-C12:0) + H2O → laurate + Glycerophosphoglycerol + H+ in the cytosol. Lysophospholipase L2 (2-acylglycerophosphoglycerol, n-C12:0) (EC 3.1.1.5), encoded by Acinetobacter_pittii_WC_136__.RAST.CDS.829 or Acinetobacter_pittii_WC_136__.RAST.CDS.2280 or Acinetobacter_pittii_WC_136__.RAST.CDS.2675 or Acinetobacter_pittii_WC_136__.RAST.CDS.2788.
- 2-Acyl-sn-glycero-3-phosphoglycerol (n-C14:0) + H2O → Glycerophosphoglycerol + H+ + tetradecanoate (n-C14:0) in the cytosol. Lysophospholipase L2 (2-acylglycerophosphoglycerol, n-C14:0) (EC 3.1.1.5), encoded by Acinetobacter_pittii_WC_136__.RAST.CDS.2788 or Acinetobacter_pittii_WC_136__.RAST.CDS.829 or Acinetobacter_pittii_WC_136__.RAST.CDS.2675 or Acinetobacter_pittii_WC_136__.RAST.CDS.2280.
- 2-Acyl-sn-glycero-3-phosphoglycerol (n-C14:1) + H2O → Glycerophosphoglycerol + H+ + tetradecenoate (n-C14:1) in the cytosol. Lysophospholipase L2 (2-acylglycerophosphoglycerol, n-C14:1) (EC 3.1.1.5), encoded by Acinetobacter_pittii_WC_136__.RAST.CDS.2280 or Acinetobacter_pittii_WC_136__.RAST.CDS.2675 or Acinetobacter_pittii_WC_136__.RAST.CDS.829 or Acinetobacter_pittii_WC_136__.RAST.CDS.2788.
- 2-Acyl-sn-glycero-3-phosphoglycerol (n-C16:0) + H2O → Glycerophosphoglycerol + H+ + Hexadecanoate (n-C16:0) in the cytosol. Lysophospholipase L2 (2-acylglycerophosphoglycerol, n-C16:0) (EC 3.1.1.5), encoded by Acinetobacter_pittii_WC_136__.RAST.CDS.2788 or Acinetobacter_pittii_WC_136__.RAST.CDS.2675 or Acinetobacter_pittii_WC_136__.RAST.CDS.2280 or Acinetobacter_pittii_WC_136__.RAST.CDS.829.
- 2-Acyl-sn-glycero-3-phosphoglycerol (n-C16:1) + H2O → Glycerophosphoglycerol + H+ + Hexadecenoate (n-C16:1) in the cytosol. Lysophospholipase L2 (2-acylglycerophosphoglycerol, n-C16:1) (EC 3.1.1.5), encoded by Acinetobacter_pittii_WC_136__.RAST.CDS.2788 or Acinetobacter_pittii_WC_136__.RAST.CDS.829 or Acinetobacter_pittii_WC_136__.RAST.CDS.2675 or Acinetobacter_pittii_WC_136__.RAST.CDS.2280.
- 2-Acyl-sn-glycero-3-phosphoglycerol (n-C18:0) + H2O → Glycerophosphoglycerol + H+ + octadecanoate (n-C18:0) in the cytosol. Lysophospholipase L2 (2-acylglycerophosphoglycerol, n-C18:0) (EC 3.1.1.5), encoded by Acinetobacter_pittii_WC_136__.RAST.CDS.829 or Acinetobacter_pittii_WC_136__.RAST.CDS.2280 or Acinetobacter_pittii_WC_136__.RAST.CDS.2675 or Acinetobacter_pittii_WC_136__.RAST.CDS.2788.
- 2-Acyl-sn-glycero-3-phosphoglycerol (n-C18:1) + H2O → Glycerophosphoglycerol + H+ + octadecenoate (n-C18:1) in the cytosol. Lysophospholipase L2 (2-acylglycerophosphoglycerol, n-C18:1) (EC 3.1.1.5), encoded by Acinetobacter_pittii_WC_136__.RAST.CDS.2788 or Acinetobacter_pittii_WC_136__.RAST.CDS.829 or Acinetobacter_pittii_WC_136__.RAST.CDS.2280 or Acinetobacter_pittii_WC_136__.RAST.CDS.2675.